Organism: Antarcticibacterium arcticum. Proteins placed by automatic annotation (unreviewed entries).

Sub-pathway: phosphatidylethanolamine from CDP-diacylglycerol
Step 2 of 2: phosphatidylserine decarboxylase (EC 4.1.1.65). Genes: psd (FK178_00445, A0A5B8YE99)
  a 1,2-diacyl-sn-glycero-3-phospho-L-serine + H(+) = a 1,2-diacyl-sn-glycero-3-phosphoethanolamine + CO2 [RHEA:20828]

Pathway: phosphatidylethanolamine biosynthesis (phospholipid metabolism) in Antarcticibacterium arcticum.
